Glyoxylate and dicarboxylate metabolism - Candidatus Phytoplasma luffae
KEGG pathway pluf00630
Organism: Candidatus Phytoplasma luffae (Prokaryotes > Bacteria > Mycoplasmatota > Phytoplasma)
Genes are placed on KEGG's reference pathway by orthology. The organism may not use every step.
Class: Metabolism > Carbohydrate metabolism

[Reactions]
- Glycine => L-Serine. 5,10-Methylenetetrahydrofolate + Glycine + H2O <=> Tetrahydrofolate + L-Serine (R00945, EC 2.1.2.1). Catalysed by glycine hydroxymethyltransferase: glyA (LFWB_6610).
- Glycine => Ammonia. Glycine + Tetrahydrofolate + NAD+ <=> 5,10-Methylenetetrahydrofolate + Ammonia + CO2 + NADH + H+ (R01221, EC 1.4.1.27). Catalysed by dihydrolipoyl dehydrogenase: pdhD (LFWB_0820).
- 4-Hydroxy-2-oxoglutarate <=> Pyruvate + Glyoxylate (R00470, EC 4.1.3.42). Catalysed by 2-dehydro-3-deoxyphosphogluconate aldolase / (4S)-4-hydroxy-2-oxoglutarate aldolase: eda (LFWB_1250).
